Ubiquinone and other terpenoid-quinone biosynthesis - Pongo pygmaeus (Bornean orangutan)
KEGG pathway ppyg00130
Organism: Pongo pygmaeus (Bornean orangutan) (Eukaryotes > Animals > Mammals > Primates)
Genes are placed on KEGG's reference pathway by orthology. The organism may not use every step.
Class: Metabolism > Metabolism of cofactors and vitamins

Ubiquinone biosynthesis, eukaryotes, 4-hydroxybenzoate + polyprenyl-PP => ubiquinone (module M00128, complete in this genome)
(1) 4-Hydroxybenzoate + all-trans-Polyprenyl diphosphate => 4-Hydroxy-3-polyprenylbenzoate. all-trans-Polyprenyl diphosphate + 4-Hydroxybenzoate <=> 4-Hydroxy-3-polyprenylbenzoate + Diphosphate (R05000, EC 2.5.1.39). Catalysed by 4-hydroxybenzoate polyprenyltransferase: COQ2 (129035219).
(2) 4-Hydroxy-3-polyprenylbenzoate => 3,4-Dihydroxy-5-polyprenylbenzoate. 4-Hydroxy-3-polyprenylbenzoate + 2 Reduced [2Fe-2S] ferredoxin + Oxygen + 2 H+ <=> 3,4-Dihydroxy-5-polyprenylbenzoate + 2 Oxidized [2Fe-2S] ferredoxin + H2O (R08770, EC 1.14.15.45). Catalysed by 4-hydroxy-3-polyprenylbenzoate 5-hydroxylase / 2-methoxy-6-polyprenylphenol 4-hydroxylase: COQ6 (129012268).
(3) 3,4-Dihydroxy-5-polyprenylbenzoate => 3-Methoxy-4-hydroxy-5-polyprenylbenzoate. 3,4-Dihydroxy-5-polyprenylbenzoate + S-Adenosyl-L-methionine <=> 3-Methoxy-4-hydroxy-5-polyprenylbenzoate + S-Adenosyl-L-homocysteine (R08771, EC 2.1.1.114). Catalysed by polyprenyldihydroxybenzoate methyltransferase / 3-demethylubiquinol 3-O-methyltransferase: COQ3 (129038962).
(4) 3-Methoxy-4-hydroxy-5-polyprenylbenzoate => 2-Polyprenyl-6-methoxyphenol. 3-Methoxy-4-hydroxy-5-polyprenylbenzoate <=> 2-Polyprenyl-6-methoxyphenol + CO2 (R08772, EC 4.1.1.130). Catalysed by 4-hydroxy-3-methoxy-5-polyprenylbenzoate decarboxylase: COQ4 (129043871).
(5) 2-Polyprenyl-6-methoxyphenol => 2-Methoxy-6-all-trans-polyprenyl-1,4-benzoquinol. 2-Polyprenyl-6-methoxyphenol + 2 Reduced [2Fe-2S] ferredoxin + Oxygen + 2 H+ <=> 2-Methoxy-6-all-trans-polyprenyl-1,4-benzoquinol + 2 Oxidized [2Fe-2S] ferredoxin + H2O (R13426, EC 1.14.15.46). Catalysed by 4-hydroxy-3-polyprenylbenzoate 5-hydroxylase / 2-methoxy-6-polyprenylphenol 4-hydroxylase: COQ6.
(6) 2-Methoxy-6-all-trans-polyprenyl-1,4-benzoquinol => 5-Methoxy-2-methyl-3-(all-trans-polyprenyl)benzene-1,4-diol. S-Adenosyl-L-methionine + 2-Methoxy-6-all-trans-polyprenyl-1,4-benzoquinol <=> S-Adenosyl-L-homocysteine + 5-Methoxy-2-methyl-3-(all-trans-polyprenyl)benzene-1,4-diol (R09737, EC 2.1.1.201). Catalysed by 2-methoxy-6-polyprenyl-1,4-benzoquinol methylase: COQ5 (129010428).
(7) 5-Methoxy-2-methyl-3-(all-trans-polyprenyl)benzene-1,4-diol <=> 2-Polyprenyl-3-methyl-6-methoxy-1,4-benzoquinone. Reaction R13456. No gene is listed for this step.
(8) 2-Polyprenyl-3-methyl-6-methoxy-1,4-benzoquinone => 2-Polyprenyl-3-methyl-5-hydroxy-6-methoxy-1,4-benzoquinone. 2-Polyprenyl-3-methyl-6-methoxy-1,4-benzoquinone + NADH + Oxygen <=> 2-Polyprenyl-3-methyl-5-hydroxy-6-methoxy-1,4-benzoquinone + NAD+ + H2O (R13408, EC 1.14.13.253). Catalysed by 3-demethoxyubiquinone 3-hydroxylase (NADH): COQ7 (129015538).
(9) 2-Polyprenyl-3-methyl-5-hydroxy-6-methoxy-1,4-benzoquinone <=> Ubiquinone. 2-Polyprenyl-3-methyl-5-hydroxy-6-methoxy-1,4-benzoquinone + S-Adenosyl-L-methionine <=> Ubiquinone + S-Adenosyl-L-homocysteine (R08781, EC 2.1.1.64). Catalysed by polyprenyldihydroxybenzoate methyltransferase / 3-demethylubiquinol 3-O-methyltransferase: COQ3.

Further reactions
- 5-Methoxy-2-methyl-3-(all-trans-polyprenyl)benzene-1,4-diol => 3-Demethylubiquinol. 5-Methoxy-2-methyl-3-(all-trans-polyprenyl)benzene-1,4-diol + Reduced acceptor + Oxygen <=> 3-Demethylubiquinol + Acceptor + H2O (R12067, EC 1.14.99.60). Catalysed by 3-demethoxyubiquinol 3-hydroxylase: COQ7.
- Phylloquinol => Vitamin K1 epoxide. Gla protein + Vitamin K1 epoxide + H2O <=> Gla protein precursor + Phylloquinol + CO2 + Oxygen (R05144, EC 4.1.1.90). Catalysed by vitamin K-dependent gamma-carboxylase: GGCX (129030258).
- Vitamin K1 epoxide => Phylloquinone. Phylloquinone + Oxidized dithiothreitol + H2O <=> Vitamin K1 epoxide + Dithiothreitol (R03511, EC 1.17.4.4). Catalysed by vitamin-K-epoxide reductase (warfarin-sensitive): VKORC1 (129015781), VKORC1L1 (129040953).
- Phylloquinone => Phylloquinol. Phylloquinone + NADH + H+ <=> Phylloquinol + NAD+ (R03816, EC 1.6.5.2). Catalysed by NAD(P)H dehydrogenase (quinone): NQO1 (129015692).
- Links 2-Polyprenyl-3-methyl-6-methoxy-1,4-benzoquinone and 2-Polyprenyl-3-methyl-5-hydroxy-6-methoxy-1,4-benzoquinone. 2-Polyprenyl-3-methyl-6-methoxy-1,4-benzoquinone + Reduced acceptor + Oxygen <=> 2-Polyprenyl-3-methyl-5-hydroxy-6-methoxy-1,4-benzoquinone + Acceptor + H2O (R08775, EC 1.14.13.-). Catalysed by 3-demethoxyubiquinol 3-hydroxylase: COQ7.
- Menaquinol => 2,3-Epoxymenaquinone. 2,3-Epoxymenaquinone + Gla protein + H2O <=> Menaquinol + Gla protein precursor + CO2 + Oxygen (R09991, EC 4.1.1.90). Catalysed by vitamin K-dependent gamma-carboxylase: GGCX.
- 2,3-Epoxymenaquinone => Menaquinone. 2,3-Epoxymenaquinone + Dithiothreitol <=> Menaquinone + Oxidized dithiothreitol + H2O (R09992, EC 1.17.4.4). Catalysed by vitamin-K-epoxide reductase (warfarin-sensitive): VKORC1, VKORC1L1.
- Menaquinone => Menaquinol. Menaquinone + H+ + NADH <=> Menaquinol + NAD+ (R02964, EC 1.6.5.2). Catalysed by NAD(P)H dehydrogenase (quinone): NQO1.
- L-Tyrosine => 3-(4-Hydroxyphenyl)pyruvate. L-Tyrosine + 2-Oxoglutarate <=> 3-(4-Hydroxyphenyl)pyruvate + L-Glutamate (R00734, EC 2.6.1.5). Catalysed by tyrosine aminotransferase: TAT (129015384).
- 3-(4-Hydroxyphenyl)pyruvate => Homogentisate. 3-(4-Hydroxyphenyl)pyruvate + Oxygen <=> Homogentisate + CO2 (R02521, EC 1.13.11.27). Catalysed by 4-hydroxyphenylpyruvate dioxygenase: HPD (129009243).
- 2-Hexaprenyl-3-methyl-5-hydroxy-6-methoxy-1,4-benzoquinone => Ubiquinone. 2-Hexaprenyl-3-methyl-5-hydroxy-6-methoxy-1,4-benzoquinone + S-Adenosyl-L-methionine <=> Ubiquinone-6 + S-Adenosyl-L-homocysteine (R02175, EC 2.1.1.64). Catalysed by polyprenyldihydroxybenzoate methyltransferase / 3-demethylubiquinol 3-O-methyltransferase: COQ3.
- S-Adenosyl-L-methionine + 3-Demethylubiquinone-9 <=> S-Adenosyl-L-homocysteine + Ubiquinone-9 (R07235, EC 2.1.1.64). Catalysed by polyprenyldihydroxybenzoate methyltransferase / 3-demethylubiquinol 3-O-methyltransferase: COQ3.
- 2-Polyprenyl-6-methoxyphenol + Oxygen <=> 2-Polyprenyl-6-methoxy-1,4-benzoquinone + H2O (R08773, EC 1.14.13.-). Catalysed by 4-hydroxy-3-polyprenylbenzoate 5-hydroxylase / 2-methoxy-6-polyprenylphenol 4-hydroxylase: COQ6.
- 2-Polyprenyl-6-methoxy-1,4-benzoquinone + S-Adenosyl-L-methionine <=> 2-Polyprenyl-3-methyl-6-methoxy-1,4-benzoquinone + S-Adenosyl-L-homocysteine (R08774). Catalysed by 2-methoxy-6-polyprenyl-1,4-benzoquinol methylase: COQ5.

Modules complete in this genome
- Ubiquinone biosynthesis, eukaryotes, 4-hydroxybenzoate + polyprenyl-PP => ubiquinone (M00128)
